Gramd2a
Organism: Mus musculus (translated from human by orthology)
Identifier: Q3V3G7
Protein name: GRAM domain-containing protein 2A

Regulation collected from pathway and interaction resources:
1. Foxp3 (Forkhead box protein P3) regulates transcription of Gramd2a [HTRIdb; PMID 20554955]